Xylan Metabolism in Coriobacterium glomerans PW2
Subsystem of EMBL GEMs Coriobacterium glomerans PW2, a genome-scale metabolic model of Coriobacterium glomerans PW2. It holds 4 reactions and 2 genes.
The model file names no subsystems; reactions are grouped by the subsystem or pathway that their identifiers have in BiGG, VMH, KEGG or MetaCyc, so a group may be only a fragment of its pathway.

- H2O + Xylan (4 backbone units, 1 glcur side chain) <=> D-Glucuronate + Xylotetraose in the cytosol. Alpha-glucuronidase, de-branching xylan, encoded by WP_013708416.1.
- 3 H2O + Xylotetraose <=> 4 D-Xylose in the cytosol. Exo-xylosidase, encoded by WP_013709595.1.
- 2 H2O + Xylotriose <=> 3 D-Xylose in the cytosol. Exo-xylosidase, encoded by WP_013709595.1.
- H2O + Xylobiose <=> 2 D-Xylose in the cytosol. Exo-xylosidase, encoded by WP_013709595.1.